Pentose phosphate pathway in Shuttleworthella satelles DSM 14600

Class: Carbohydrate degradation. Proteins placed by automatic annotation (unreviewed entries).

Sub-pathway: D-glyceraldehyde 3-phosphate and beta-D-fructose 6-phosphate from D-ribose 5-phosphate and D-xylulose 5-phosphate (non-oxidative stage)
Step 2 of 3: transaldolase (EC 2.2.1.2). Genes: tal (GCWU000342_02296, C4GDX2)
  D-sedoheptulose 7-phosphate + D-glyceraldehyde 3-phosphate = D-erythrose 4-phosphate + beta-D-fructose 6-phosphate [RHEA:17053]
